Organism: Flavobacterium omnivorum. Proteins placed by automatic annotation (unreviewed entries).

Sub-pathway: AMP from IMP
Step 1 of 2: adenylosuccinate synthase (EC 6.3.4.4). Genes: purA (SAMN04488062_106130, A0A1G8BRC8)
  IMP + L-aspartate + GTP = N(6)-(1,2-dicarboxyethyl)-AMP + GDP + phosphate + 2 H(+) [RHEA:15753]
Step 2 of 2: adenylosuccinate lyase (EC 4.3.2.2). Genes: SAMN04488062_10292 (A0A1G7WYY0)
  (2S)-2-[5-amino-1-(5-phospho-beta-D-ribosyl)imidazole-4-carboxamido]succinate = 5-amino-1-(5-phospho-beta-D-ribosyl)imidazole-4-carboxamide + fumarate [RHEA:23920]
  N(6)-(1,2-dicarboxyethyl)-AMP = fumarate + AMP [RHEA:16853]

Pathway: AMP biosynthesis via de novo pathway (purine metabolism) in Flavobacterium omnivorum.
